Organism: Glycine max
Source: MapMan bin assignment (PLAZA 5.0)

Voltage-gated anion channel (15):
LOC100787662, LOC100803984, LOC100797369, LOC100790578, LOC100805522, LOC100802449, LOC100805016, LOC100784432, LOC100787061, LOC100794992, LOC100790270, LOC100170728, LOC100170756, LOC100818855, LOC100777928

Outer membrane porin (1):
- LOC100527917 (uncharacterized LOC100527917)

Outer membrane porin (1):
LOC100527004

Outer membrane porin (2):
LOC100785739 LOC100802815

Outer membrane porin (1):
LOC100789625

Outer membrane porin (3):
- LOC100306439 (uncharacterized LOC100306439)
- LOC100796667 (uncharacterized LOC100796667)
- LOC100797011 (uncharacterized LOC100797011)

MapMan bin: Solute transport > porins
Identifier: 24.4
Parent bin: Solute transport
Child terms with annotated genes: Solute transport > porins > voltage-gated anion channel (VDAC) (15); Solute transport > porins > outer membrane porin (OEP21) (1); Solute transport > porins > outer membrane porin (OEP23) (1); Solute transport > porins > outer membrane porin (OEP24) (2); Solute transport > porins > outer membrane porin (OEP37) (1); Solute transport > porins > outer membrane porin (OEP40) (3)
